Acetyl-CoA biosynthesis in [Borrelia] chilensis

Class: Metabolic intermediate biosynthesis. Proteins placed by automatic annotation (unreviewed entries).

Sub-pathway: acetyl-CoA from acetate
Step 1 of 2: acetate kinase (EC 2.7.2.1). Genes: ackA (OY14_03105, A0A0A7UVZ3)
  acetate + ATP = acetyl phosphate + ADP [RHEA:11352]
